A KEGG organism pathway
Organism: Geminocystis sp. NIES-3708 (Prokaryotes > Bacteria > Cyanobacteriota > Geminocystis)
Projected from a reference pathway through KEGG orthologs, so not all of it need apply to this organism.

Reaction sequence 1:
Step 1: UDP-glucose => UDP-glucuronate. UDP-glucose + H2O + 2 NAD+ <=> UDP-glucuronate + 2 NADH + 2 H+ (R00286, EC 1.1.1.22). Catalysed by UDPglucose 6-dehydrogenase: GM3708_917.
Step 2: UDP-glucuronate <=> UDP-D-galacturonate (R01385, EC 5.1.3.6). Catalysed by UDP-glucuronate 4-epimerase: GM3708_833.

Further reactions:
- D-Glucuronolactone <=> D-Glucarate. D-Glucuronolactone + NAD+ + 2 H2O <=> D-Glucarate + NADH + H+ (R02957, EC 1.2.1.3). Catalysed by aldehyde dehydrogenase (NAD+): GM3708_166.
- 2,5-Dioxopentanoate <=> 2-Oxoglutarate. 2,5-Dioxopentanoate + NADP+ + H2O <=> 2-Oxoglutarate + NADPH + H+ (R00264, EC 1.2.1.3). Catalysed by aldehyde dehydrogenase (NAD+): GM3708_166.

The pathway described above: Ascorbate and aldarate metabolism - Geminocystis sp. NIES-3708
KEGG pathway gee00053
Class: Metabolism > Carbohydrate metabolism

Modules complete in this genome:
- UDP-GlcA/GalA biosynthesis, UDP-Glc => UDP-GlcA => UDP-GalA (M00999)
